Reactions with no subsystem in Massilicoli timonensis
Subsystem of SRR22360836_bin.4 (ParkinsonLab/Chicken_microbiome), a genome-scale metabolic model of Massilicoli timonensis. It holds 88 reactions.

- D-glucose-6-phosphate <=> D-fructose-6-phosphate in the cytosol. D-glucose-6-phosphate aldose-ketose-isomerase (EC 5.3.1.9), no gene assigned.
- NADP + S-Dihydroorotate <=> H+ + NADPH + Orotate in the cytosol. (S)-dihydroorotate:NADP+ oxidoreductase (EC 1.3.1.15), no gene assigned.
- 17 H+ + 12 NADPH + 6 Malonyl-CoA + Isovaleryl-CoA => 5 H2O + 6 CO2 + 7 CoA + 12 NADP + fa11 in the cytosol. b-ketoacyl synthetase (Iso-C17:0), no gene assigned.
- ATP + CoA + fa11 => PPi + AMP + fa11coa in the cytosol. FACOAL170(ISO) (EC 6.2.1.3), no gene assigned.
- Glycerol-3-phosphate + fa11coa => CoA + 1-isoheptadecanoyl-sn-glycerol 3-phosphate in the cytosol. isoheptadecanoyl-glycerol-3-phosphate O-acyltransferase (EC 2.3.1.15), no gene assigned.
- fa11coa + 1-isoheptadecanoyl-sn-glycerol 3-phosphate => H+ + CoA + 1,2-diisoheptadecanoyl-sn-glycerol 3-phosphate in the cytosol. isoheptadecanoyl-1-acylglycerol-3-phosphate O-acyltransferase (EC 2.3.1.51), no gene assigned.
- CTP + 1,2-diisoheptadecanoyl-sn-glycerol 3-phosphate <=> PPi + H+ + CDP-1,2-diisoheptadecanoylglycerol in the cytosol. isoheptadecanoyl-phosphatidate cytidylyltransferase (EC 2.7.7.41), no gene assigned.
- L-Serine + CDP-1,2-diisoheptadecanoylglycerol => 2 H+ + CMP + Diisoheptadecanoylphosphatidylserine in the cytosol. isoheptadecanoyl-CDPdiacylglycerol-serine O-phosphatidyltransferase (EC 2.7.8.8), no gene assigned.
- 2 H+ + Diisoheptadecanoylphosphatidylserine <=> CO2 + Diisoheptadecanoylphosphatidylethanolamine in the cytosol. isoheptadecanoyl-phosphatidylserine decarboxylase (EC 4.1.1.65), no gene assigned.
- 36.5026 H2O + 41.3099 ATP + 0.131709 L-Methionine + 0.00516549 S-Adenosyl-L-methionine + 0.00516549 CoA + 0.00516549 NADP + 0.0434226 UTP + 0.31049 L-Alanine + 0.0652348 GTP + 0.172125 L-Asparagine + 0.172125 L-Aspartate + 0.224428 L-Arginine + 0.0401911 CTP + 0.00516549 NAD + 0.475007 Glycine + 0.0660921 L-Cysteine + 0.25153 L-Serine + 0.00516549 Tetrahydrofolate + 0.0142772 dATP + 0.0950965 L-Histidine + 0.00516549 FAD + 0.302882 L-Glutamine + 0.302882 L-Glutamate + 0.00516549 10-Formyltetrahydrofolate + 0.02779 dGTP + 0.00189231 Bactoprenyl diphosphate + 0.00729432 Zn2+ + 0.403209 L-Leucine + 0.00516549 Putrescine + 0.00729432 Co2+ + 0.357087 L-Valine + 0.21682 L-Threonine + 0.00516549 Spermidine + 0.313819 L-Isoleucine + 0.00729432 fe3 + 0.00516549 Riboflavin + 0.00729432 Fe2+ + 0.00516549 GSH + 0.00729432 Cl- + 0.00729432 Cu2+ + 0.375631 L-Lysine + 0.00189231 Stearoyllipoteichoic acid (n=24), linked, unsubstituted + 0.00189231 Isoheptadecanoyllipoteichoic acid (n=24), linked, unsubstituted + 0.00189231 Anteisoheptadecanoyllipoteichoic acid (n=24), linked, unsubstituted + 0.0142772 TTP + 0.02779 dCTP + 0.204458 L-Phenylalanine + 0.186865 L-Proline + 0.0632392 L-Tryptophan + 0.128856 L-Tyrosine + 0.00729432 Sulfate + 0.00729432 Ca2+ + 0.00729432 Mg + 0.00729432 K+ + 0.00729432 Mn2+ + 0.00516549 TPP + 0.00516549 ACP + 0.00516549 5-Methyltetrahydrofolate + 0.00516549 Pyridoxal phosphate + 0.00516549 Heme + 0.00516549 Calomide + 0.00516549 Siroheme + 0.00868944 Phosphatidylglycerol dioctadecanoyl + 0.00868944 Stearoylcardiolipin (B. subtilis) + 0.00868944 Diisoheptadecanoylphosphatidylglycerol + 0.00868944 Isoheptadecanoylcardiolipin (B. subtilis) + 0.00868944 Dianteisoheptadecanoylphosphatidylglycerol + 0.00868944 Anteisoheptadecanoylcardiolipin (B. subtilis) + 0.00868944 phosphatidylethanolamine dioctadecanoyl + 0.00868944 Dianteisoheptadecanoylphosphatidylethanolamine + 0.00868944 Diisoheptadecanoylphosphatidylethanolamine + 0.00189231 tcam + 0.00189231 Peptidoglycan polymer (n subunits) + 0.00189231 glycerol teichoic acid (n=45), linked, unsubstituted + 0.00189231 glycerol teichoic acid (n=45), linked, D-ala substituted + 0.00189231 glycerol teichoic acid (n=45), linked, glucose substituted + 0.00189231 Stearoyllipoteichoic acid (n=24), linked, glucose substituted + 0.00189231 Isoheptadecanoyllipoteichoic acid (n=24), linked, glucose substituted + 0.00189231 Anteisoheptadecanoyllipoteichoic acid (n=24), linked, glucose substituted + 0.00189231 Stearoyllipoteichoic acid (n=24), linked, N-acetyl-D-glucosamine + 0.00189231 Isoheptadecanoyllipoteichoic acid (n=24), linked, N-acetyl-D-glucosamine + 0.00189231 Anteisoheptadecanoyllipoteichoic acid (n=24), linked, N-acetyl-D-glucosamine + 0.00189231 Stearoyllipoteichoic acid (n=24), linked, D-alanine substituted + 0.00189231 Isoheptadecanoyllipoteichoic acid (n=24), linked, D-alanine substituted + 0.00189231 Anteisoheptadecanoyllipoteichoic acid (n=24), linked, D-alanine substituted => 0.285898 PPi + 41.2497 Phosphate + 41.257 H+ + 41.257 ADP + 0.00516549 apo-ACP + 0.00516549 Dimethylbenzimidazole + 0.00516549 Cobinamide + 0.00756924 Peptidoglycan polymer (n-1 subunits) + Biomass in the cytosol. Bacterial Gram-positive biomass reaction, no gene assigned.
- Prenol-45n teichoic acid + Peptidoglycan polymer (n-1 subunits) <=> H+ + Undecaprenylphosphate + glycerol teichoic acid (n=45), linked, unsubstituted in the cytosol. Teichoic acid (unsubstituted) export (EC 7.5.2.4, 3.6.3.40), no gene assigned.
- Peptidoglycan polymer (n-1 subunits) + Prenol-45n teichoic acid-glucose substituted <=> H+ + Undecaprenylphosphate + glycerol teichoic acid (n=45), linked, glucose substituted in the cytosol. Teichoic acid (glucose substituted) export (EC 7.5.2.4, 3.6.3.40), no gene assigned.
- Peptidoglycan polymer (n-1 subunits) + Prenol-45n teichoic acid-alanine substituted <=> H+ + Undecaprenylphosphate + glycerol teichoic acid (n=45), linked, D-ala substituted in the cytosol. Teichoic acid (D-alanine substituted) export (EC 7.5.2.4, 3.6.3.40), no gene assigned.
- Peptidoglycan polymer (n-1 subunits) + Undecaprenyl-diphospho-N-acetylmuramoyl--N-acetylglucosamine-L-ala-D-glu-meso-2-6-diaminopimeloyl-D-ala-D-ala <=> Bactoprenyl diphosphate + Peptidoglycan polymer (n subunits) in the cytosol. Peptidoglycan subunit synthesis, no gene assigned.
- Glycerol-3-phosphate + CDP-1,2-diisoheptadecanoylglycerol <=> CMP + Diisoheptadecanoylphosphatidylglycerophosphate in the cytosol. isoheptadecanoyl-CDPdiacylglycerol:sn-glycerol-3-phosphate 3-phosphatidyltransferase (EC 2.7.8.5), no gene assigned.
- H2O + Diisoheptadecanoylphosphatidylglycerophosphate => Phosphate + H+ + Diisoheptadecanoylphosphatidylglycerol in the cytosol. isoheptadecanoyl-Phosphatidylglycerophosphate phosphohydrolase (EC 3.1.3.27), no gene assigned.
- 2 Diisoheptadecanoylphosphatidylglycerol <=> Glycerol + Isoheptadecanoylcardiolipin (B. subtilis) in the cytosol. isoheptadecanoyl-cardiolipin synthase, no gene assigned.
- 2 Phosphatidylglycerol dioctadecanoyl <=> Glycerol + Stearoylcardiolipin (B. subtilis) in the cytosol. stearoyl-cardiolipin synthase, no gene assigned.
- 2 Dianteisoheptadecanoylphosphatidylglycerol <=> Glycerol + Anteisoheptadecanoylcardiolipin (B. subtilis) in the cytosol. anteisoheptadecanoyl-cardiolipin synthase, no gene assigned.
- Glycerol => H2O + D-Lactaldehyde in the cytosol. Glycerol hydro-lyase (EC 4.2.1.30), no gene assigned.
- H2O + 1,2-diisoheptadecanoyl-sn-glycerol 3-phosphate => Phosphate + H+ + 1,2-Diisoheptadecanoyl-sn-glycerol in the cytosol. isoheptadecanoyl-phosphatidic acid phosphatase (EC 3.1.3.4), no gene assigned.
- UDP-glucose + 1,2-Diisoheptadecanoyl-sn-glycerol <=> UDP + Monoglucosyl-1,2 diisoheptadecanoylglycerol in the cytosol. isoheptadecanoyl-UDP-glucosyltransferase (monoglucosyl), no gene assigned.
- UDP-glucose + Monoglucosyl-1,2 diisoheptadecanoylglycerol <=> UDP + Diglucosyl-1,2 diisoheptadecanoylglycerol in the cytosol. isoheptadecanoyl-UDP-glucosyltransferase (diglucosyl), no gene assigned.
- 17 H+ + 12 NADPH + 2-Methylbutyryl-CoA + 6 Malonyl-CoA => 5 H2O + 6 CO2 + 7 CoA + 12 NADP + fa12 in the cytosol. b-ketoacyl synthetase (Anteiso-C17:0), no gene assigned.
- ATP + CoA + fa12 => PPi + AMP + fa12coa in the cytosol. FACOAL170(anteiso) (EC 6.2.1.3), no gene assigned.
- Glycerol-3-phosphate + fa12coa => CoA + 1-anteisoheptadecanoyl-sn-glycerol 3-phosphate in the cytosol. anteisoheptadecanoyl-glycerol-3-phosphate O-acyltransferase (EC 2.3.1.15), no gene assigned.
- fa12coa + 1-anteisoheptadecanoyl-sn-glycerol 3-phosphate => H+ + CoA + 1,2-dianteisoheptadecanoyl-sn-glycerol 3-phosphate in the cytosol. anteisoheptadecanoyl-1-acylglycerol-3-phosphate O-acyltransferase (EC 2.3.1.51), no gene assigned.
- CTP + 1,2-dianteisoheptadecanoyl-sn-glycerol 3-phosphate <=> PPi + H+ + CDP-1,2-dianteisoheptadecanoylglycerol in the cytosol. anteisoheptadecanoyl-phosphatidate cytidylyltransferase (EC 2.7.7.41), no gene assigned.
- L-Serine + CDP-1,2-dianteisoheptadecanoylglycerol => 2 H+ + CMP + Dianteisoheptadecanoylphosphatidylserine in the cytosol. anteisoheptadecanoyl-CDPdiacylglycerol-serine O-phosphatidyltransferase (EC 2.7.8.8), no gene assigned.
- 2 H+ + Dianteisoheptadecanoylphosphatidylserine <=> CO2 + Dianteisoheptadecanoylphosphatidylethanolamine in the cytosol. anteisoheptadecanoyl-phosphatidylserine decarboxylase (EC 4.1.1.65), no gene assigned.
- Glycerol-3-phosphate + CDP-1,2-dianteisoheptadecanoylglycerol <=> CMP + Dianteisoheptadecanoylphosphatidylglycerophosphate in the cytosol. anteisoheptadecanoyl-CDPdiacylglycerol:sn-glycerol-3-phosphate 3-phosphatidyltransferase (EC 2.7.8.5), no gene assigned.
- H2O + Dianteisoheptadecanoylphosphatidylglycerophosphate => Phosphate + H+ + Dianteisoheptadecanoylphosphatidylglycerol in the cytosol. anteisoheptadecanoyl-Phosphatidylglycerophosphate phosphohydrolase (EC 3.1.3.27), no gene assigned.
- H2O + 1,2-dianteisoheptadecanoyl-sn-glycerol 3-phosphate => Phosphate + H+ + 1,2-Dianteisoheptadecanoyl-sn-glycerol in the cytosol. anteisoheptadecanoyl-phosphatidic acid phosphatase (EC 3.1.3.4), no gene assigned.
- UDP-glucose + 1,2-Dianteisoheptadecanoyl-sn-glycerol <=> UDP + Monoglucosyl-1,2 dianteisoheptadecanoylglycerol in the cytosol. anteisoheptadecanoyl-UDP-glucosyltransferase (monoglucosyl), no gene assigned.
- UDP-glucose + Monoglucosyl-1,2 dianteisoheptadecanoylglycerol <=> UDP + Diglucosyl-1,2 dianteisoheptadecanoylglycerol in the cytosol. anteisoheptadecanoyl-UDP-glucosyltransferase (diglucosyl), no gene assigned.
- Fumarate + 2-Demethylmenaquinol 8 => Succinate + 2-Demethylmenaquinone 8 in the cytosol. fumarate reductase (EC 1.3.5.4), no gene assigned.
- two linked disacharide pentapeptide murein units (uncrosslinked, middle of chain) <=> Ala-Ala + two disacharide linked murein units, pentapeptide corsslinked tripeptide (A2pm->A2pm) (middle of chain) in the cytosol. murein crosslinking transpeptidase 1B:(A2pm->A2pm) (periplasm), no gene assigned.
- H2O + two disacharide linked murein units, pentapeptide corsslinked tripeptide (A2pm->A2pm) (middle of chain) => Ala-Ala + two disacharide linked murein units, tripeptide crosslinked tripeptide (A2pm->A2pm) (middle of chain) in the cytosol. murein L,D-carboxypeptidase (murein5px3p) (periplasm) (EC 3.4.17.13), no gene assigned.
- H2O + two disacharide linked murein units, tripeptide crosslinked tripeptide (A2pm->A2pm) (middle of chain) <=> two linked disacharide tripeptide murein units (uncrosslinked, middle of chain) in the cytosol. murein L,D-endopeptidase (murein3px3p) (periplasm), no gene assigned.
- H2O + two linked disacharide tetrapeptide and tripeptide murein units (uncrosslinked, middle of chain) <=> D-Alanine + two linked disacharide tripeptide murein units (uncrosslinked, middle of chain) in the cytosol. murein L,D-carboxypeptidase (murein4p3p) (periplasm) (EC 3.4.17.13), no gene assigned.
- H2O + two linked disacharide pentapeptide murein units (uncrosslinked, middle of chain) <=> D-Alanine + two linked disacharide pentapeptide and tetrapeptide murein units (uncrosslinked, middle of chain) in the cytosol. murein D,D-carboxypeptidase (murein5p5p) (periplasm) (EC 3.4.16.4), no gene assigned.
- H2O + two linked disacharide pentapeptide and tetrapeptide murein units (uncrosslinked, middle of chain) <=> D-Alanine + two linked disacharide tetrapeptide murein units (uncrosslinked, middle of chain) in the cytosol. murein D,D-carboxypeptidase (murein5p4p) (periplasm) (EC 3.4.16.4), no gene assigned.
- H2O + two linked disacharide tetrapeptide murein units (uncrosslinked, middle of chain) <=> D-Alanine + two linked disacharide tetrapeptide and tripeptide murein units (uncrosslinked, middle of chain) in the cytosol. murein L,D-carboxypeptidase (murein4p4p) (periplasm) (EC 3.4.17.13), no gene assigned.
- 45 ATP + 45 D-Alanine + Prenol-45n teichoic acid => 45 PPi + 90 H+ + 45 AMP + Prenol-45n teichoic acid-alanine substituted in the cytosol. D-alanine-poly(phosphoribitol) ligase (EC 6.1.1.13), no gene assigned.
- 24 ATP + 24 D-Alanine + Stearoyllipoteichoic acid (n=24), linked, unsubstituted => 24 PPi + 48 H+ + 24 AMP + Stearoyllipoteichoic acid (n=24), linked, D-alanine substituted in the cytosol. stearoyl-lipoteichoic acid synthesis (n=24), unlinked, D-alanine substituted, no gene assigned.
- 24 ATP + 24 D-Alanine + Isoheptadecanoyllipoteichoic acid (n=24), linked, unsubstituted => 24 PPi + 48 H+ + 24 AMP + Isoheptadecanoyllipoteichoic acid (n=24), linked, D-alanine substituted in the cytosol. isoheptadecanoyl-lipoteichoic acid synthesis (n=24), unlinked, D-alanine substituted, no gene assigned.
- 24 ATP + 24 D-Alanine + Anteisoheptadecanoyllipoteichoic acid (n=24), linked, unsubstituted => 24 PPi + 48 H+ + 24 AMP + Anteisoheptadecanoyllipoteichoic acid (n=24), linked, D-alanine substituted in the cytosol. anteisoheptadecanoyl-lipoteichoic acid synthesis (n=24), unlinked, D-alanine substituted, no gene assigned.
- 3 Fumarate + ProtoporphyrinogenIX => Protoporphyrin + 3 Succinate in the cytosol. protoporphyrinogen oxidase (anaerobic) (EC 1.3.3.4), no gene assigned.
- H+ + dATP + GMP <=> GDP + dADP in the cytosol. guanylate kinase (GMP:dATP), no gene assigned.
- CTP + L-Cysteine + 4-phosphopantothenate => Phosphate + H+ + CDP + (R)-4'-Phosphopantothenoyl-L-cysteine in the cytosol. phosphopantothenate-cysteine ligase, no gene assigned.
- H2O + ATP + CO2 + AIR => Phosphate + 2 H+ + ADP + 5'-Phosphoribosyl-4-carboxy-5-aminoimidazole in the cytosol. phosphoribosylaminoimidazole carboxylase (ATP-dependent), no gene assigned.
- H+ + Choline + FAD => FADH2 + Betaine aldehyde in the cytosol. choline dehydrogenase (FAD-dependent) (EC 1.1.99.1), no gene assigned.
- H2O + FAD + Betaine aldehyde => FADH2 + BET in the cytosol. CHLREDRAFT 140509 hypothetical protein  [SP:A8JHB7 CHLRE] (EC 1.1.99.1), no gene assigned.
- 45 UDP-glucose + Prenol-45n teichoic acid <=> 45 UDP + Prenol-45n teichoic acid-glucose substituted in the cytosol. Poly(glycerol-phosphate) alpha-glucosyltransferase (EC 2.4.1.52), no gene assigned.
- H+ + strcoa + 1-octadecanoyl-sn-glycerol 3-phosphate => CoA + 1,2-dioctadecanoyl-sn-glycerol 3-phosphate in the cytosol. stearoyl-1-acylglycerol-3-phosphate O-acyltransferase (EC 2.3.1.51), no gene assigned.
- CTP + 1,2-dioctadecanoyl-sn-glycerol 3-phosphate => PPi + H+ + CDP-1,2-dioctadecanoylglycerol in the cytosol. CDP-diacylglycerol synthetase (n-C18:0) (EC 2.7.7.41), no gene assigned.
- Glycerol-3-phosphate + CDP-1,2-dioctadecanoylglycerol => CMP + Phosphatidylglycerophosphate dioctadecanoyl in the cytosol. Phosphatidylglycerol synthase (n-C18:0) (EC 2.7.8.5), no gene assigned.
- H2O + Phosphatidylglycerophosphate dioctadecanoyl => Phosphate + H+ + Phosphatidylglycerol dioctadecanoyl in the cytosol. phosphatidylglycerol phosphate phosphatase (n-C18:0) (EC 3.1.3.27), no gene assigned.
- L-Serine + CDP-1,2-dioctadecanoylglycerol => 2 H+ + CMP + phosphatidylserine dioctadecanoyl in the cytosol. Phosphatidylserine syntase (n-C18:0) (EC 2.7.8.8), no gene assigned.
- 2 H+ + phosphatidylserine dioctadecanoyl => CO2 + phosphatidylethanolamine dioctadecanoyl in the cytosol. Phosphatidylserine decarboxylase (n-C18:0) (EC 4.1.1.65), no gene assigned.
- H2O + 1,2-dioctadecanoyl-sn-glycerol 3-phosphate => Phosphate + H+ + 1,2-Diacyl-sn-glycerol dioctadecanoyl in the cytosol. Phosphatidate phosphatase (n-C18:0) (EC 3.1.3.4), no gene assigned.
- UDP-glucose + 1,2-Diacyl-sn-glycerol dioctadecanoyl <=> UDP + Monoglucosyl-1,2 distearoylglycerol in the cytosol. stearoyl-UDP-glucosyltransferase (monoglucosyl), no gene assigned.
- UDP-glucose + Monoglucosyl-1,2 distearoylglycerol <=> UDP + Diglucosyl-1,2 distearoylglycerol in the cytosol. stearoyl-UDP-glucosyltransferase (diglucosyl), no gene assigned.
- 24 UDP-glucose + Stearoyllipoteichoic acid (n=24), linked, unsubstituted <=> 24 UDP + Stearoyllipoteichoic acid (n=24), linked, glucose substituted in the cytosol. stearoyl-lipoteichoic acid synthesis (n=24), linked, glucose substituted (EC 2.4.1.52), no gene assigned.
- 24 UDP-glucose + Isoheptadecanoyllipoteichoic acid (n=24), linked, unsubstituted <=> 24 UDP + Isoheptadecanoyllipoteichoic acid (n=24), linked, glucose substituted in the cytosol. isoheptadecanoyl-lipoteichoic acid synthesis (n=24), linked, glucose substituted (EC 2.4.1.52), no gene assigned.
- 24 UDP-glucose + Anteisoheptadecanoyllipoteichoic acid (n=24), linked, unsubstituted <=> 24 UDP + Anteisoheptadecanoyllipoteichoic acid (n=24), linked, glucose substituted in the cytosol. anteisoheptadecanoyl-lipoteichoic acid synthesis (n=24), linked, glucose substituted (EC 2.4.1.52), no gene assigned.
- 24 UDP-N-acetylglucosamine + Stearoyllipoteichoic acid (n=24), linked, unsubstituted <=> 24 UDP + Stearoyllipoteichoic acid (n=24), linked, N-acetyl-D-glucosamine in the cytosol. stearoyl-lipoteichoic acid synthesis (n=24), linked, N-acetylglucosamine substituted (EC 2.7.8.-), no gene assigned.
- 24 UDP-N-acetylglucosamine + Isoheptadecanoyllipoteichoic acid (n=24), linked, unsubstituted <=> 24 UDP + Isoheptadecanoyllipoteichoic acid (n=24), linked, N-acetyl-D-glucosamine in the cytosol. isoheptadecanoyl-lipoteichoic acid synthesis (n=24), linked, N-acetylglucosamine substituted (EC 2.7.8.-), no gene assigned.
- 24 UDP-N-acetylglucosamine + Anteisoheptadecanoyllipoteichoic acid (n=24), linked, unsubstituted <=> 24 UDP + Anteisoheptadecanoyllipoteichoic acid (n=24), linked, N-acetyl-D-glucosamine in the cytosol. anteisoheptadecanoyl-lipoteichoic acid synthesis (n=24), linked, N-acetylglucosamine substituted (EC 2.7.8.-), no gene assigned.
- Phosphate + Maltose <=> Glucose-1-phosphate + D-Glucose in the cytosol. rxn11139, no gene assigned.
- Glucose-1-phosphate + Riboflavin <=> FMN + beta-D-Glucose in the cytosol. D-Glucose-1-phosphate:riboflavin 5'-phosphotransferase (EC 2.7.1.42), no gene assigned.
- beta-D-Glucose <=> D-Fructose in the cytosol. D-glucose aldose-ketose-isomerase (EC 5.3.1.5), no gene assigned.
- 2 H+ + Acetyl-CoA + Corrinoid <=> CoA + CO + Methylcorrinoid in the cytosol. acetyl-CoA:corrinoid protein O-acetyltransferase (EC 2.3.1.169), no gene assigned.
- H2O + H+ + FAD + Dimethylglycine <=> FADH2 + Formaldehyde + Sarcosine in the cytosol. dimethylglycine dehydrogenase (EC 1.5.99.2), no gene assigned.
- Dihydroneopterin <=> Glycolaldehyde + 2-amino-6-(hydroxymethyl)-7,8-dihydropteridin-4-ol in the cytosol. Dihydroneopterin aldolase, no gene assigned.
- ABEE + 2-amino-6-(hydroxymethyl)-7,8-dihydropteridin-4-ol <=> H2O + Dihydropteroate in the cytosol. Dihydropteroate synthase, no gene assigned.
- NADP + Precorrin 2 <=> 2 H+ + NADPH + Sirohydrochlorin in the cytosol. sirohydrochlorin dehydrogenase, no gene assigned.
- Fe2+ + Sirohydrochlorin <=> 2 H+ + Siroheme in the cytosol. sirohydrochlorin ferrochelatase, no gene assigned.
- ATP + N-Acetyl-D-glucosamine => H+ + ADP + N-Acetyl-D-glucosamine1-phosphate in the cytosol. ATP:N-acetyl-D-glucosamine 1-phosphotransferase (EC 2.7.1.162), no gene assigned.
- UTP + N-Acetyl-D-glucosamine1-phosphate => PPi + UDP-N-acetyl-D-galactosamine in the cytosol. UDP-N-acetylglucosamine pyrophosphorylase, no gene assigned.
- H2O + 30 UDP-glucose + 30 UDP-N-acetyl-D-galactosamine <=> 30 H+ + 30 UDP + 30 UMP + tcam in the cytosol. TECA4S, no gene assigned.
- 5-Deoxyribose-1-phosphate <=> 5-deoxy-D-ribulose-1-phosphate-c0 in the cytosol. S-methyl-5-thioribose-1-phosphate isomerase, no gene assigned.
- 5-deoxy-D-ribulose-1-phosphate-c0 <=> Acetaldehyde + Glycerone-phosphate in the cytosol. 5-deoxyribulose-1-phosphate aldolase, no gene assigned.
- L-Aspartate + Glycerone-phosphate + FAD => 2 H2O + Phosphate + FADH2 + Quinolinate in the cytosol. L-aspartate oxidase, no gene assigned.
- H+ + CTP + Formate => H2O + CO2 + dCTP in the cytosol. Anaerobic Cytosine desoxribonucleotide-triphosphate reductase, no gene assigned.
- 2 H2O + Maltohexaose => 3 Maltose in the extracellular space. alpha or beta glcosidase (acting on maltohexose), no gene assigned.
- 2 NAD + 2 Reducedferredoxins-c0 + 5-Methyltetrahydrofolate <=> 2 NADH + 5-10-Methylenetetrahydrofolate + 2 Oxidizedferredoxins-c0 in the cytosol. methylene tetrahydrofolate reductase (bifurcating), no gene assigned.
- H+ + 2 NADP + NADH + 2 Reducedferredoxins-c0 => 2 NADPH + NAD + 2 Oxidizedferredoxins-c0 in the cytosol. Coupled NADP reduction via ferredoxin and NADH (Nfn) (EC 1.6.1.4), no gene assigned.